Organism: Olea europaea
Source: MapMan bin assignment (PLAZA 5.0)

Factor (1):
Oeu017201.1

Factor (2):
Oeu062202.1, Oeu062205.1

MapMan bin: Protein biosynthesis > ribosome biogenesis > small ribosomal subunit (SSU) > SSU processome > pre-40S ribosomal subunit nuclear assembly > UtpC module
Identifier: 17.1.3.2.1.4
Parent bin: Protein biosynthesis > ribosome biogenesis > small ribosomal subunit (SSU) > SSU processome > pre-40S ribosomal subunit nuclear assembly
Child terms with annotated genes: Protein biosynthesis > ribosome biogenesis > small ribosomal subunit (SSU) > SSU processome > pre-40S ribosomal subunit nuclear assembly > UtpC module > assembly factor (UTP22) (1); Protein biosynthesis > ribosome biogenesis > small ribosomal subunit (SSU) > SSU processome > pre-40S ribosomal subunit nuclear assembly > UtpC module > assembly factor (RRP7) (2)
